4-aminophenol degradation in Paragemmobacter aquarius
Subsystem of Gemmobacter-aquarius (paromita98/RECONSTRUCTION-OF-GENOME-SCALE-METABOLIC-MODEL), a genome-scale metabolic model of Paragemmobacter aquarius. It holds 5 reactions and 2 genes.

reaction | equation | compartment | EC | gene rule | PMID
rxn02745_c0: Benzene-1,2,4-triol:oxygen 1,2-oxidoreductase (decyclizing) | O2 + Hydroxyquinol → 2 H+ + Maleylacetate | cytosol | 1.13.11.37 | NZ_CP028918_1_315126_315965 | -
rxn02141_c0: 3-oxoadipate:NAD+ oxidoreductase | H+ + NADH + Maleylacetate → NAD + 3-Oxoadipate | cytosol | 1.3.1.32 | NZ_CP028918_1_301839_302882 | -
rxn02142_c0: 3-oxoadipate:NADP+ oxidoreductase | H+ + NADPH + Maleylacetate → NADP + 3-Oxoadipate | cytosol | 1.3.1.32 | NZ_CP028918_1_301839_302882 | -
rxn02852_c0: Benzene-1,2,4-triol:oxygen 1,2-oxidoreductase (decyclizing) | O2 + Hydroxyquinol → 2 H+ + 3-Hydroxy-cis,cis-muconate | cytosol | 1.13.11.37 | NZ_CP028918_1_315126_315965 | -
rxn16086_c0: maleylacetate reductase | H+ + NADH + 5-Methylmaleylacetate → NAD + 2-Methyl-3-oxoadipate | cytosol | 1.3.1.32 | NZ_CP028918_1_301839_302882 | -

Genes: NZ_CP028918_1_301839_302882, NZ_CP028918_1_315126_315965